Organism: Corynebacterium auriscanis. Proteins placed by automatic annotation (unreviewed entries).

Member: molybdopterin molybdotransferase (EC 2.10.1.1). Genes: MA47_02230 (A0A0A2DMQ6)
  adenylyl-molybdopterin + molybdate = Mo-molybdopterin + AMP + H(+) [RHEA:35047]
Other members. Genes: MA47_02210 (A0A0A2DMB6)

Pathway: molybdopterin biosynthesis (cofactor biosynthesis) in Corynebacterium auriscanis.
